Organism: Arabidopsis thaliana
Source: MapMan bin assignment (Mercator4 X4, Ensembl Plants 39)

Genes assigned to this bin (2):
- ABCI4 (Cytochrome C assembly protein)
- ABCI5 (Cytochrome C assembly protein)

MapMan bin: Cellular respiration > oxidative phosphorylation > cytochrome c > CCM cytochrome c maturation system (system I) > CcmC component
Identifier: 2.4.4.2.3
Parent bin: Cellular respiration > oxidative phosphorylation > cytochrome c > CCM cytochrome c maturation system (system I)
